Pathway: Cysteine and methionine metabolism - Ralstonia pickettii DTP0602
KEGG pathway rpj00270
Organism: Ralstonia pickettii DTP0602 (Prokaryotes > Bacteria > Betaproteobacteria > Ralstonia)
Genes are placed on KEGG's reference pathway by orthology. The organism may not use every step.
Class: Metabolism > Amino acid metabolism

Cysteine and methionine are sulfur-containing amino acids. Cysteine is synthesized from serine through different pathways in different organism groups. In bacteria and plants, cysteine is converted from serine (via acetylserine) by transfer of hydrogen sulfide. In animals, methionine-derived homocysteine is used as sulfur source and its condensation product with serine (cystathionine) is converted to cysteine. Cysteine is metabolized to pyruvate in multiple routes. Methionine is an essential amino acid, which animals cannot synthesize. In bacteria and plants, methionine is synthesized from aspartate. S-Adenosylmethionine (SAM), synthesized from methionine and ATP, is a methyl group donor in many important transfer reactions including DNA methylation for regulation of gene expression. SAM may also be used to regenerate methionine in the methionine salvage pathway.

Cysteine biosynthesis, serine => cysteine (module M00021, complete in this genome)
Step 1: L-Serine <=> O-Acetyl-L-serine. L-Serine + Acetyl-CoA <=> O-Acetyl-L-serine + CoA (R00586, EC 2.3.1.30). Catalysed by serine O-acetyltransferase: N234_05735, N234_33395.
Step 2: O-Acetyl-L-serine + Hydrogen sulfide => L-Cysteine. O-Acetyl-L-serine + Hydrogen sulfide <=> L-Cysteine + Acetate (R00897, EC 2.5.1.47). Catalysed by cysteine synthase: N234_14990, N234_11025, N234_33455.

Methionine biosynthesis, aspartate => homoserine => methionine (module M00017, partly present)
Step 1: L-Aspartate => 4-Phospho-L-aspartate. ATP + L-Aspartate <=> ADP + 4-Phospho-L-aspartate (R00480, EC 2.7.2.4). Catalysed by aspartate kinase: N234_05780.
Step 2: 4-Phospho-L-aspartate => L-Aspartate 4-semialdehyde. L-Aspartate 4-semialdehyde + Orthophosphate + NADP+ <=> 4-Phospho-L-aspartate + NADPH + H+ (R02291, EC 1.2.1.11). Catalysed by aspartate-semialdehyde dehydrogenase: N234_14850.
Step 3: L-Aspartate 4-semialdehyde <=> L-Homoserine. L-Homoserine + NAD+ <=> L-Aspartate 4-semialdehyde + NADH + H+ (R01773, EC 1.1.1.3). Catalysed by homoserine dehydrogenase: N234_13175. Alternatively: L-Homoserine + NADP+ <=> L-Aspartate 4-semialdehyde + NADPH + H+ (R01775, EC 1.1.1.3). Catalysed by homoserine dehydrogenase: N234_13175.
Step 4: L-Homoserine <=> O-Succinyl-L-homoserine. Succinyl-CoA + L-Homoserine <=> CoA + O-Succinyl-L-homoserine (R01777, EC 2.3.1.46). Catalysed by homoserine O-acetyltransferase/O-succinyltransferase: metX (N234_00845).
Step 5: O-Succinyl-L-homoserine => L-Cystathionine. Reaction R03260. No gene is listed for this step.
Step 6: From the product of step 3: L-Homoserine => O-Phospho-L-homoserine. Reaction R01771. No gene is listed for this step.
Step 7: O-Phospho-L-homoserine => L-Cystathionine. Reaction R13363. No gene is listed for this step.
Step 8: L-Cystathionine => L-Homocysteine. L-Cystathionine + H2O <=> L-Homocysteine + Ammonia + Pyruvate (R01286, EC 4.4.1.13). Catalysed by cysteine-S-conjugate beta-lyase: N234_35290, N234_36655, N234_28610, N234_07220.
Step 9: L-Homocysteine => L-Methionine. 5-Methyltetrahydrofolate + L-Homocysteine <=> Tetrahydrofolate + L-Methionine (R00946, EC 2.1.1.13). Catalysed by 5-methyltetrahydrofolate--homocysteine methyltransferase: N234_00540, N234_00545. Alternatively: 5-Methyltetrahydropteroyltri-L-glutamate + L-Homocysteine <=> Tetrahydropteroyltri-L-glutamate + L-Methionine (R04405, EC 2.1.1.14). Catalysed by 5-methyltetrahydropteroyltriglutamate--homocysteine methyltransferase: N234_29705.

Methionine degradation (module M00035, partly present)
Step 1: L-Methionine => S-Adenosyl-L-methionine. Orthophosphate + Diphosphate + S-Adenosyl-L-methionine <=> ATP + L-Methionine + H2O (R00177, EC 2.5.1.6). Catalysed by S-adenosylmethionine synthetase: N234_08915, N234_00935.
Step 2: S-Adenosyl-L-methionine => S-Adenosyl-L-homocysteine. Reaction R04858. No gene is listed for this step.
Step 3: S-Adenosyl-L-homocysteine => L-Homocysteine. S-Adenosyl-L-homocysteine + H2O <=> Adenosine + L-Homocysteine (R00192, EC 3.13.2.1). Catalysed by adenosylhomocysteinase: N234_01015.
Step 4: L-Serine + L-Homocysteine => L-Cystathionine. Reaction R01290. No gene is listed for this step.

Further reactions
  S-Adenosylmethioninamine => 5'-Methylthioadenosine. S-Adenosylmethioninamine + Putrescine <=> 5'-Methylthioadenosine + Spermidine (R01920, EC 2.5.1.16). Catalysed by spermidine synthase: N234_08410, N234_18110.
  5'-Methylthioadenosine => 5-Methylthio-D-ribose. 5'-Methylthioadenosine + H2O <=> Adenine + 5-Methylthio-D-ribose (R01401, EC 3.2.2.9). Catalysed by adenosylhomocysteine nucleosidase: N234_18870.
  5'-Methylthioadenosine => S-Methyl-5-thio-D-ribose 1-phosphate. 5'-Methylthioadenosine + Orthophosphate <=> Adenine + S-Methyl-5-thio-D-ribose 1-phosphate (R01402, EC 2.4.2.28). Catalysed by purine-nucleoside/S-methyl-5'-thioadenosine phosphorylase / adenosine deaminase: N234_07170.
  4-Methylthio-2-oxobutanoic acid => L-Methionine. 4-Methylthio-2-oxobutanoic acid + L-Glutamate <=> L-Methionine + 2-Oxoglutarate (R07396, EC 2.6.1.57). Catalysed by aromatic-amino-acid transaminase: N234_26435, N234_05415.
  S-Adenosyl-L-homocysteine => S-Ribosyl-L-homocysteine. S-Adenosyl-L-homocysteine + H2O <=> S-Ribosyl-L-homocysteine + Adenine (R00194, EC 3.2.2.9). Catalysed by adenosylhomocysteine nucleosidase: N234_18870.
  Methanethiol => L-Methionine. O-Acetyl-L-homoserine + Methanethiol <=> L-Methionine + Acetate (R00651, EC 2.5.1.49). Catalysed by O-acetylhomoserine (thiol)-lyase: N234_06520.
  5'-Methylthioadenosine => 5'-S-Methyl-5'-thioinosine. 5'-Methylthioadenosine + H2O <=> 5'-S-Methyl-5'-thioinosine + Ammonia (R09660, EC 3.5.4.31). Catalysed by 5-methylthioadenosine/S-adenosylhomocysteine deaminase: N234_25660.
  S-Inosyl-L-homocysteine => S-Adenosyl-L-homocysteine. S-Adenosyl-L-homocysteine + H2O <=> S-Inosyl-L-homocysteine + Ammonia (R00193, EC 3.5.4.28). Catalysed by 5-methylthioadenosine/S-adenosylhomocysteine deaminase: N234_25660.
  L-Homoserine => O-Acetyl-L-homoserine. Acetyl-CoA + L-Homoserine <=> CoA + O-Acetyl-L-homoserine (R01776, EC 2.3.1.31). Catalysed by homoserine O-acetyltransferase/O-succinyltransferase: metX.
  O-Acetyl-L-homoserine => L-Homocysteine. O-Acetyl-L-homoserine + Hydrogen sulfide <=> L-Homocysteine + Acetate (R01287, EC 2.5.1.49). Catalysed by O-acetylhomoserine (thiol)-lyase: N234_06520.
  O-Acetyl-L-homoserine => L-Homocysteine. O-Acetyl-L-homoserine + Thiosulfate + Thioredoxin + H+ <=> L-Homocysteine + Sulfite + Thioredoxin disulfide + Acetate (R02026). Catalysed by O-acetylhomoserine (thiol)-lyase: N234_06520.
  2-Oxobutanoate <=> (S)-2-Aminobutanoate. (S)-2-Aminobutanoate + 2-Oxoglutarate <=> 2-Oxobutanoate + L-Glutamate (R10991, EC 2.6.1.42). Catalysed by branched-chain amino acid aminotransferase: N234_08975, N234_02770.
  (S)-2-Aminobutanoate => gamma-L-Glutamyl-L-2-aminobutyrate. ATP + L-Glutamate + (S)-2-Aminobutanoate <=> ADP + Orthophosphate + gamma-L-Glutamyl-L-2-aminobutyrate (R10993, EC 6.3.2.2). Catalysed by glutamate---cysteine ligase: N234_01480.
  gamma-L-Glutamyl-L-2-aminobutyrate => Ophthalmate. ATP + gamma-L-Glutamyl-L-2-aminobutyrate + Glycine <=> ADP + Orthophosphate + Ophthalmate (R10994, EC 6.3.2.3). Catalysed by glutathione synthase: N234_01485.
  L-Cysteine <=> Pyruvate. L-Cysteine + H2O <=> Hydrogen sulfide + Pyruvate + Ammonia (R00782, EC 4.4.1.13). Catalysed by cysteine-S-conjugate beta-lyase: N234_35290, N234_36655, N234_28610, N234_07220.
  3-Sulfino-L-alanine => 3-Sulfinylpyruvate. 3-Sulfino-L-alanine + 2-Oxoglutarate <=> 3-Sulfinylpyruvate + L-Glutamate (R02619, EC 2.6.1.1). Catalysed by aspartate aminotransferase: N234_09030, N234_29050, N234_29325, N234_29385.
  Mercaptopyruvate => 3-Mercaptolactate. 3-Mercaptolactate + NAD+ <=> Mercaptopyruvate + NADH + H+ (R03104, EC 1.1.1.27). Catalysed by L-lactate dehydrogenase: N234_27745.
  Mercaptopyruvate => Pyruvate. Mercaptopyruvate + Thioredoxin <=> Hydrogen sulfide + Pyruvate + Thioredoxin disulfide (R03105, EC 2.8.1.2). Catalysed by thiosulfate/3-mercaptopyruvate sulfurtransferase: N234_15495.
  L-Cysteine <=> Mercaptopyruvate. L-Cysteine + 2-Oxoglutarate <=> Mercaptopyruvate + Glutamate (R00896, EC 2.6.1.1). Catalysed by aspartate aminotransferase: N234_09030, N234_29050, N234_29325, N234_29385.
  L-Cysteate <=> 3-Sulfopyruvate. L-Cysteate + 2-Oxoglutarate <=> 3-Sulfopyruvate + L-Glutamate (R02433, EC 2.6.1.1). Catalysed by aspartate aminotransferase: N234_09030, N234_29050, N234_29325, N234_29385.
  L-Cystine => Thiocysteine. L-Cystine + H2O <=> Pyruvate + Ammonia + Thiocysteine (R02408, EC 4.4.1.13). Catalysed by cysteine-S-conjugate beta-lyase: N234_35290, N234_36655, N234_28610, N234_07220.
  L-Serine => Dehydroalanine. L-Serine <=> Dehydroalanine + H2O (R00590, EC 4.3.1.17). Catalysed by L-serine dehydratase: N234_20240.
  O-Phospho-L-serine <=> 3-Phosphonooxypyruvate. O-Phospho-L-serine + 2-Oxoglutarate <=> 3-Phosphonooxypyruvate + L-Glutamate (R04173, EC 2.6.1.52). Catalysed by phosphoserine aminotransferase: N234_04000.
  3-Phosphonooxypyruvate <=> 3-Phospho-D-glycerate. 3-Phospho-D-glycerate + NAD+ <=> 3-Phosphonooxypyruvate + NADH + H+ (R01513, EC 1.1.1.95). Catalysed by D-3-phosphoglycerate dehydrogenase / 2-oxoglutarate reductase: N234_03275, N234_26320, N234_09380, N234_29110, N234_25010, N234_20725.
  O-Phospho-L-serine => L-Cysteine. O-Phospho-L-serine + Hydrogen sulfide <=> L-Cysteine + Orthophosphate (R07274, EC 2.5.1.47). Catalysed by cysteine synthase: N234_14990, N234_11025, N234_33455.
  1-Aminocyclopropane-1-carboxylate => 2-Oxobutanoate. 1-Aminocyclopropane-1-carboxylate + H2O <=> 2-Oxobutanoate + Ammonia (R00997, EC 3.5.99.7). Catalysed by 1-aminocyclopropane-1-carboxylate deaminase: N234_27825, N234_37345.
  O-Acetyl-L-serine => S-Sulfo-L-cysteine. O-Acetyl-L-serine + Thiosulfate <=> S-Sulfo-L-cysteine + Acetate (R03132, EC 2.5.1.144). Catalysed by S-sulfo-L-cysteine synthase (O-acetyl-L-serine-dependent): N234_04080.
  (S)-3-Sulfolactate <=> 3-Sulfopyruvate. (S)-3-Sulfolactate + NAD+ <=> 3-Sulfopyruvate + NADH + H+ (R05693, EC 1.1.1.310). Catalysed by (S)-sulfolactate dehydrogenase: N234_02635.
  (2R)-3-Sulfolactate <=> 3-Sulfopyruvate. (2R)-3-Sulfolactate + NAD+ <=> 3-Sulfopyruvate + NADH + H+ (R07136, EC 1.1.1.37). Catalysed by malate dehydrogenase: N234_14935.
  (2R)-3-Sulfolactate <=> 3-Sulfopyruvate. (2R)-3-Sulfolactate + NADP+ <=> 3-Sulfopyruvate + NADPH + H+ (R07137, EC 1.1.1.338). Catalysed by (2R)-3-sulfolactate dehydrogenase (NADP+): N234_02640.
  (2R)-3-Sulfolactate => HSO3- + Pyruvate. (2R)-3-Sulfolactate <=> Pyruvate + HSO3- (R07633, EC 4.4.1.24). Catalysed by (2R)-sulfolactate sulfo-lyase subunit alpha: N234_02625; (2R)-sulfolactate sulfo-lyase subunit beta: N234_02630.

Compounds on the reference map, across all species
S-Adenosyl-L-methionine; S-Adenosyl-L-homocysteine; Pyruvate; L-Alanine; L-Aspartate; Glutathione; Sulfate; L-Serine; L-Methionine; Sulfite; L-Cysteine; 2-Oxobutanoate; L-Homocysteine; 5'-Methylthioadenosine; 3-Phospho-D-glycerate; L-Homoserine; Hydrogen sulfide; Methanethiol; L-Aspartate 4-semialdehyde; L-Cystine; L-Cysteate; 3-Sulfino-L-alanine; D-Cysteine; Mercaptopyruvate; O-Acetyl-L-serine; O-Phospho-L-serine; O-Acetyl-L-homoserine; O-Succinyl-L-homoserine; S-Adenosylmethioninamine; 4-Methylthio-2-oxobutanoic acid; 1-Aminocyclopropane-1-carboxylate; L-Homocystine; Thiocysteine; Dehydroalanine; L-Cystathionine; (S)-2-Aminobutanoate; L-Methionine S-oxide; 4-Phospho-L-aspartate; 5-Methylthio-D-ribose; N-Formylmethionine; 3-Phosphonooxypyruvate; S-Inosyl-L-homocysteine; S-Ribosyl-L-homocysteine; S-Methyl-5-thio-D-ribose 1-phosphate; S-Methyl-5-thio-D-ribulose 1-phosphate; Nicotianamine; Aminoacyl-L-methionine; S-Glutathionyl-L-cysteine; 3-Sulfinylpyruvate; 3-Sulfopyruvate; 3-Mercaptolactate; S-Sulfo-L-cysteine; Ethylene; 3-(Methylthio)propanoate; Sulfur dioxide; 1-Deoxy-D-xylulose 5-phosphate; HSO3-; (S)-3-Sulfolactate; (2R)-3-Sulfolactate; 1,2-Dihydroxy-5-(methylthio)pent-1-en-3-one; 2,3-Diketo-5-methylthiopentyl-1-phosphate; 2-Hydroxy-3-keto-5-methylthiopentenyl-1-phosphate; N-Acyl-L-homoserine lactone; 5'-S-Methyl-5'-thioinosine; gamma-L-Glutamyl-L-2-aminobutyrate; Ophthalmate; S-Methyl-1-thio-D-xylulose 5-phosphate

Modules complete in this genome
  Cysteine biosynthesis, serine => cysteine (M00021)

Related pathways
  Glycolysis / Gluconeogenesis; Alanine, aspartate and glutamate metabolism; Glycine, serine and threonine metabolism; Valine, leucine and isoleucine biosynthesis; Taurine and hypotaurine metabolism; Glutathione metabolism; Pyruvate metabolism; Propanoate metabolism; Pantothenate and CoA biosynthesis; Terpenoid backbone biosynthesis; Sulfur metabolism
